# Galactose metabolism - Enterobacter cancerogenus
KEGG pathway ecan00052
Organism: Enterobacter cancerogenus (Prokaryotes > Bacteria > Enterobacteria > Enterobacter)
The steps and any description are KEGG's general ones. This genome's genes are matched to them by orthology.
Class: Metabolism > Carbohydrate metabolism

Galactose degradation, Leloir pathway, galactose => alpha-D-glucose-1P (module M00632, complete in this genome)
(1) D-Galactose <=> alpha-D-Galactose (R10619, EC 5.1.3.3). Catalysed by aldose 1-epimerase: galM (CWI88_15675).
(2) alpha-D-Galactose => alpha-D-Galactose 1-phosphate. ATP + alpha-D-Galactose <=> ADP + alpha-D-Galactose 1-phosphate (R01092, EC 2.7.1.6). Catalysed by galactokinase: CWI88_15670.
(3) alpha-D-Galactose 1-phosphate + UDP-glucose <=> UDP-alpha-D-galactose + D-Glucose 1-phosphate. UDP-glucose + alpha-D-Galactose 1-phosphate <=> D-Glucose 1-phosphate + UDP-alpha-D-galactose (R00955, EC 2.7.7.12). Catalysed by UDPglucose--hexose-1-phosphate uridylyltransferase: CWI88_15665.
(4) UDP-alpha-D-galactose <=> UDP-glucose. UDP-glucose <=> UDP-alpha-D-galactose (R00291, EC 5.1.3.2). Catalysed by UDP-glucose 4-epimerase: galE (CWI88_15660).

Galactonate degradation, De Ley-Doudoroff pathway, galactonate => glycerate-3P (module M00552, complete in this genome)
(1) D-Galactonate => 2-Dehydro-3-deoxy-D-galactonate. D-Galactonate <=> 2-Dehydro-3-deoxy-D-galactonate + H2O (R03033, EC 4.2.1.6). Catalysed by galactonate dehydratase: CWI88_00045.
(2) 2-Dehydro-3-deoxy-D-galactonate => 2-Dehydro-3-deoxy-6-phospho-D-galactonate. ATP + 2-Dehydro-3-deoxy-D-galactonate <=> ADP + 2-Dehydro-3-deoxy-6-phospho-D-galactonate (R03387, EC 2.7.1.58). Catalysed by 2-dehydro-3-deoxygalactonokinase: CWI88_00035.
(3) 2-Dehydro-3-deoxy-6-phospho-D-galactonate => D-Glyceraldehyde 3-phosphate. 2-Dehydro-3-deoxy-6-phospho-D-galactonate <=> Pyruvate + D-Glyceraldehyde 3-phosphate (R01064, EC 4.1.2.21). Catalysed by 2-dehydro-3-deoxyphosphogalactonate aldolase: CWI88_00040.
(4) D-Glyceraldehyde 3-phosphate => 3-Phospho-D-glyceroyl phosphate. D-Glyceraldehyde 3-phosphate + Orthophosphate + NAD+ <=> 3-Phospho-D-glyceroyl phosphate + NADH + H+ (R01061, EC 1.2.1.12). Catalysed by glyceraldehyde 3-phosphate dehydrogenase (phosphorylating): gap (CWI88_11970), CWI88_13520.
(5) 3-Phospho-D-glyceroyl phosphate => 3-Phospho-D-glycerate. ATP + 3-Phospho-D-glycerate <=> ADP + 3-Phospho-D-glyceroyl phosphate (R01512, EC 2.7.2.3). Catalysed by phosphoglycerate kinase: CWI88_03975.

Further reactions
D-Tagatose 6-phosphate <=> D-Tagatose 1,6-bisphosphate. D-Tagatose 6-phosphate + ATP <=> D-Tagatose 1,6-bisphosphate + ADP (R03236, EC 2.7.1.11). Catalysed by 6-phosphofructokinase 1: pfkA (CWI88_22285); 6-phosphofructokinase 2: CWI88_13295.
D-Tagatose 1,6-bisphosphate <=> Glycerone phosphate + D-Glyceraldehyde 3-phosphate (R01069, EC 4.1.2.40). Catalysed by tagatose 1,6-diphosphate aldolase GatY/KbaY: CWI88_02750; D-tagatose-1,6-bisphosphate aldolase subunit GatZ/KbaZ: CWI88_02785.
D-Tagatose 6-phosphate <=> D-Tagatose 1,6-bisphosphate. CTP + D-Tagatose 6-phosphate <=> CDP + D-Tagatose 1,6-bisphosphate (R03237, EC 2.7.1.11). Catalysed by 6-phosphofructokinase 1: pfkA; 6-phosphofructokinase 2: CWI88_13295.
D-Tagatose 6-phosphate <=> D-Tagatose 1,6-bisphosphate. UTP + D-Tagatose 6-phosphate <=> UDP + D-Tagatose 1,6-bisphosphate (R03238, EC 2.7.1.11). Catalysed by 6-phosphofructokinase 1: pfkA; 6-phosphofructokinase 2: CWI88_13295.
D-Tagatose 6-phosphate <=> D-Tagatose 1,6-bisphosphate. ITP + D-Tagatose 6-phosphate <=> IDP + D-Tagatose 1,6-bisphosphate (R03239, EC 2.7.1.11). Catalysed by 6-phosphofructokinase 1: pfkA; 6-phosphofructokinase 2: CWI88_13295.
D-Galactose <=> D-Tagatose (R13545, EC 5.3.1.4). Catalysed by L-arabinose isomerase: CWI88_18660.
Lactose => alpha-D-Glucose + D-Galactose. Lactose + H2O <=> alpha-D-Glucose + D-Galactose (R01678, EC 3.2.1.23). Catalysed by beta-galactosidase: lacZ (CWI88_17145).
alpha-D-Glucose <=> alpha-D-Glucose 6-phosphate. ATP + alpha-D-Glucose <=> ADP + alpha-D-Glucose 6-phosphate (R01786, EC 2.7.1.2). Catalysed by glucokinase: CWI88_06430.
Galactan => D-Galactose. Galactan + H2O <=> D-Galactose + Galactan (R01105, EC 3.2.1.23). Catalysed by beta-galactosidase: lacZ.
Sucrose => D-Glucose + D-Fructose. Sucrose + H2O <=> D-Fructose + D-Glucose (R00801, EC 3.2.1.20). Catalysed by alpha-glucosidase: CWI88_15255, CWI88_17520.
D-Glucose 1-phosphate <=> UDP-glucose. UTP + D-Glucose 1-phosphate <=> Diphosphate + UDP-glucose (R00289, EC 2.7.7.9). Catalysed by UTP--glucose-1-phosphate uridylyltransferase: CWI88_07840, galU (CWI88_09745).
D-Glucose 1-phosphate <=> alpha-D-Glucose 6-phosphate (R00959, EC 5.4.2.2). Catalysed by phosphoglucomutase: CWI88_15955.
N-Acetyl-D-galactosamine => N-Acetyl-D-galactosamine 6-phosphate. N-Acetyl-D-galactosamine + Protein N(pi)-phospho-L-histidine <=> N-Acetyl-D-galactosamine 6-phosphate + Protein histidine (R08366, EC 2.7.1.-). Catalysed by N-acetylgalactosamine PTS system EIIA component: CWI88_02765; N-acetylgalactosamine PTS system EIIB component: CWI88_02780; N-acetylgalactosamine PTS system EIIC component: CWI88_02775; N-acetylgalactosamine PTS system EIID component: CWI88_02770.
N-Acetyl-D-galactosamine 6-phosphate => D-Galactosamine 6-phosphate. N-Acetyl-D-galactosamine 6-phosphate + H2O <=> D-Galactosamine 6-phosphate + Acetate (R05168, EC 3.5.1.-). Catalysed by N-acetylgalactosamine-6-phosphate deacetylase: nagA (CWI88_02760).
D-Galactosamine 6-phosphate => D-Tagatose 6-phosphate. D-Galactosamine 6-phosphate + H2O <=> D-Tagatose 6-phosphate + Ammonia (R08365, EC 3.5.99.-). Catalysed by D-galactosamine 6-phosphate deaminase/isomerase: CWI88_02755.
D-Galactosamine => D-Galactosamine 6-phosphate. D-Galactosamine + Protein N(pi)-phospho-L-histidine <=> D-Galactosamine 6-phosphate + Protein histidine (R08367, EC 2.7.1.-). Catalysed by N-acetylgalactosamine PTS system EIIA component: CWI88_02765.

Modules complete in this genome
Galactonate degradation, De Ley-Doudoroff pathway, galactonate => glycerate-3P (M00552)
Galactose degradation, Leloir pathway, galactose => alpha-D-glucose-1P (M00632)
UDP-Gal biosynthesis, Gal => UDP-Gal (M00554)
